Ubiquinone biosynthesis in Rhagologus leucostigma

Class: Cofactor biosynthesis. Proteins placed by automatic annotation (unreviewed entries).

Member: 4-hydroxybenzoate polyprenyltransferase (EC 2.5.1.39). Genes: Ubiad1 (RHALEU_R05777, A0A7K8BGA1)
  all-trans-decaprenyl diphosphate + 4-hydroxybenzoate = 4-hydroxy-3-(all-trans-decaprenyl)benzoate + diphosphate [RHEA:44564]
  menadiol + (2E,6E,10E)-geranylgeranyl diphosphate = menaquinol-4 + diphosphate [RHEA:74083]
Other members. Genes: Coq8a (RHALEU_R13997, A0A7K8BSS6), Coq9 (RHALEU_R04506, A0A7K8C1X6)
